(R,R)-butane-2,3-diol biosynthesis in Cryobacterium melibiosiphilum

Class: Polyol metabolism. Proteins placed by automatic annotation (unreviewed entries).

Sub-pathway: (R,R)-butane-2,3-diol from pyruvate
Step 2 of 3: acetolactate decarboxylase (EC 4.1.1.5). Genes: budA (D6T64_13540, A0A3A5MES8)
  (2S)-2-acetolactate + H(+) = (R)-acetoin + CO2 [RHEA:21580]
